Protein export - Prevotella scopos
KEGG pathway pscj03060
Organism: Prevotella scopos (Prokaryotes > Bacteria > Bacteroidota > Prevotella)
Projected from a reference pathway through KEGG orthologs, so not all of it need apply to this organism.
Only part of this genome's gene assignments is listed here.
Class: Genetic Information Processing > Folding, sorting and degradation

Genes
- secA (J4856_01115): preprotein translocase subunit SecA [K03070; EC 7.4.2.8]
- secE (J4856_06765): preprotein translocase subunit SecE [K03073]
- secG (J4856_09810): preprotein translocase subunit SecG [K03075]
- secY (J4856_06970): preprotein translocase subunit SecY [K03076]
- lepB (J4856_05515): signal peptidase I [K03100; EC 3.4.21.89]
- J4856_03165: lipoprotein signal peptidase [K03101; EC 3.4.23.36]
- ffh (J4856_09915): signal recognition particle protein [K03106; EC 3.6.5.4]
- ftsY (J4856_02540): fused signal recognition particle receptor [K03110]
- yajC (J4856_10240): preprotein translocase subunit YajC [K03210]
- yidC (J4856_01030): YidC/Oxa1 family membrane protein insertase [K03217]
- secDF (J4856_12085): SecD/SecF fusion protein [K12257]
